Organism: Arthrobacter psychrochitiniphilus. Proteins placed by automatic annotation (unreviewed entries).

Sub-pathway: AMP from ADP
Step 1 of 1: adenylate kinase (EC 2.7.4.3). Genes: adk (CVS29_06785, A0A2V3DT11)
  AMP + ATP = 2 ADP [RHEA:12973]

Sub-pathway: AMP from adenine
Step 1 of 1: adenine phosphoribosyltransferase (EC 2.4.2.7). Genes: apt (CVS29_16840, A0A2V3DMA0)
  AMP + diphosphate = 5-phospho-alpha-D-ribose 1-diphosphate + adenine [RHEA:16609]

Pathway: AMP biosynthesis via salvage pathway (purine metabolism) in Arthrobacter psychrochitiniphilus.
